AMP biosynthesis via de novo pathway in Escherichia coli O127:H6 str. E2348/69

Class: Purine metabolism. Proteins placed by automatic annotation (unreviewed entries).

Sub-pathway: AMP from IMP
Step 2 of 2: adenylosuccinate lyase (EC 4.3.2.2). Genes: purB (E2348C_1272, B7UQ40)
  N(6)-(1,2-dicarboxyethyl)-AMP = fumarate + AMP [RHEA:16853]
  (2S)-2-[5-amino-1-(5-phospho-beta-D-ribosyl)imidazole-4-carboxamido]succinate = 5-amino-1-(5-phospho-beta-D-ribosyl)imidazole-4-carboxamide + fumarate [RHEA:23920]
